One subsystem of EMBL GEMs Thermaerobacter subterraneus DSM 13965, a genome-scale metabolic model of Thermaerobacter subterraneus DSM 13965: 102 reactions and 31 genes.
The model file names no subsystems; reactions are grouped by the subsystem or pathway that their identifiers have in BiGG, VMH, KEGG or MetaCyc, so a group may be only a fragment of its pathway.

1. 3-oxoacyl-[acyl-carrier-protein] reductase (n-C4:0), EC 1.1.1.100
   Acetoacetyl-ACP + H+ + NADPH ⇌ (3R)-3-Hydroxyacyl-[acyl-carrier protein] + NADP+  (cytosol)
   Genes: WP_006903318.1 or WP_006905002.1

2. 3-hydroxyacyl-[acyl-carrier-protein] dehydratase (n-C4:0), EC 4.2.1.58
   (3R)-3-Hydroxyacyl-[acyl-carrier protein] → But-2-enoyl-[acyl-carrier protein] + H2O  (cytosol)
   Genes: WP_006904671.1

3. Enoyl-[acyl-carrier-protein] reductase (NADH) (n-C4:0), EC 2.3.1.-
   But-2-enoyl-[acyl-carrier protein] + H+ + NADH → Butyryl-ACP (n-C4:0ACP) + NAD+  (cytosol)
   Genes: WP_006903235.1 or WP_006903840.1

4. 3-oxoacyl-[acyl-carrier-protein] synthase (n-C6:0), EC 2.3.1.86
   Butyryl-ACP (n-C4:0ACP) + H+ + Malonyl-[acyl-carrier protein] → 3-Oxohexanoyl-[acyl-carrier protein] + Acyl carrier protein + CO2  (cytosol)
   Genes: WP_006905000.1 or WP_006905004.1

5. 3-oxoacyl-[acyl-carrier-protein] reductase (n-C6:0), EC 2.3.1.86
   3-Oxohexanoyl-[acyl-carrier protein] + H+ + NADPH ⇌ (R)-3-Hydroxyhexanoyl-[acyl-carrier protein] + NADP+  (cytosol)
   Genes: WP_006903318.1 or WP_006905002.1

6. 3-hydroxyacyl-[acyl-carrier-protein] dehydratase (n-C6:0), EC 4.2.1.59
   (R)-3-Hydroxyhexanoyl-[acyl-carrier protein] → H2O + Trans-Hex-2-enoyl-[acyl-carrier protein]  (cytosol)
   Genes: WP_006904671.1

7. Enoyl-[acyl-carrier-protein] reductase (NADH) (n-C6:0), EC 2.3.1.-
   H+ + NADH + Trans-Hex-2-enoyl-[acyl-carrier protein] → Hexanoyl-ACP (n-C6:0ACP) + NAD+  (cytosol)
   Genes: WP_006903235.1 or WP_006903840.1

8. 3-oxoacyl-[acyl-carrier-protein] synthase (n-C8:0), EC 2.3.1.86
   H+ + Hexanoyl-ACP (n-C6:0ACP) + Malonyl-[acyl-carrier protein] → 3-Oxooctanoyl-[acyl-carrier protein] + Acyl carrier protein + CO2  (cytosol)
   Genes: WP_006905000.1 or WP_006905004.1

9. 3-oxoacyl-[acyl-carrier-protein] reductase (n-C8:0), EC 2.3.1.86
   3-Oxooctanoyl-[acyl-carrier protein] + H+ + NADPH ⇌ (R)-3-Hydroxyoctanoyl-[acyl-carrier protein] + NADP+  (cytosol)
   Genes: WP_006903318.1 or WP_006905002.1

10. 3-hydroxyacyl-[acyl-carrier-protein] dehydratase (n-C8:0), EC 4.2.1.59
   (R)-3-Hydroxyoctanoyl-[acyl-carrier protein] → H2O + Trans-Oct-2-enoyl-[acyl-carrier protein]  (cytosol)
   Genes: WP_006904671.1

11. Enoyl-[acyl-carrier-protein] reductase (NADH) (n-C8:0), EC 2.3.1.-
   H+ + NADH + Trans-Oct-2-enoyl-[acyl-carrier protein] → NAD+ + Octanoyl-ACP (n-C8:0ACP)  (cytosol)
   Genes: WP_006903235.1 or WP_006903840.1

12. 3-oxoacyl-[acyl-carrier-protein] synthase (n-C10:0), EC 2.3.1.86
   H+ + Malonyl-[acyl-carrier protein] + Octanoyl-ACP (n-C8:0ACP) → 3-Oxodecanoyl-[acyl-carrier protein] + Acyl carrier protein + CO2  (cytosol)
   Genes: WP_006905000.1 or WP_006905004.1

13. 3-oxoacyl-[acyl-carrier-protein] reductase (n-C10:0), EC 2.3.1.86
   3-Oxodecanoyl-[acyl-carrier protein] + H+ + NADPH ⇌ (R)-3-Hydroxydecanoyl-[acyl-carrier protein] + NADP+  (cytosol)
   Genes: WP_006903318.1 or WP_006905002.1

14. 3-hydroxyacyl-[acyl-carrier-protein] dehydratase (n-C10:0), EC 4.2.1.59
   (R)-3-Hydroxydecanoyl-[acyl-carrier protein] → H2O + Trans-Dec-2-enoyl-[acyl-carrier protein]  (cytosol)
   Genes: WP_006904671.1

15. Enoyl-[acyl-carrier-protein] reductase (NADH) (n-C10:0), EC 2.3.1.-
   H+ + NADH + Trans-Dec-2-enoyl-[acyl-carrier protein] → Decanoyl-ACP (n-C10:0ACP) + NAD+  (cytosol)
   Genes: WP_006903235.1 or WP_006903840.1

16. 3-oxoacyl-[acyl-carrier-protein] synthase (n-C12:0), EC 2.3.1.86
   Decanoyl-ACP (n-C10:0ACP) + H+ + Malonyl-[acyl-carrier protein] → 3-Oxododecanoyl-[acyl-carrier protein] + Acyl carrier protein + CO2  (cytosol)
   Genes: WP_006905000.1 or WP_006905004.1

17. 3-oxoacyl-[acyl-carrier-protein] reductase (n-C12:0), EC 2.3.1.86
   3-Oxododecanoyl-[acyl-carrier protein] + H+ + NADPH ⇌ (R)-3-Hydroxydodecanoyl-[acyl-carrier protein] + NADP+  (cytosol)
   Genes: WP_006903318.1 or WP_006905002.1

18. 3-hydroxyacyl-[acyl-carrier-protein] dehydratase (n-C12:0), EC 4.2.1.59
   (R)-3-Hydroxydodecanoyl-[acyl-carrier protein] → H2O + Trans-Dodec-2-enoyl-[acyl-carrier protein]  (cytosol)
   Genes: WP_006904671.1

19. Enoyl-[acyl-carrier-protein] reductase (NADH) (n-C12:0), EC 2.3.1.-
   H+ + NADH + Trans-Dodec-2-enoyl-[acyl-carrier protein] → Dodecanoyl-ACP (n-C12:0ACP) + NAD+  (cytosol)
   Genes: WP_006903235.1 or WP_006903840.1

20. 3-oxoacyl-[acyl-carrier-protein] synthase (n-C14:0), EC 2.3.1.86
   Dodecanoyl-ACP (n-C12:0ACP) + H+ + Malonyl-[acyl-carrier protein] → 3-Oxotetradecanoyl-[acyl-carrier protein] + Acyl carrier protein + CO2  (cytosol)
   Genes: WP_006905000.1 or WP_006905004.1

21. 3-oxoacyl-[acyl-carrier-protein] reductase (n-C14:0), EC 2.3.1.86
   3-Oxotetradecanoyl-[acyl-carrier protein] + H+ + NADPH ⇌ (R)-3-Hydroxytetradecanoyl-[acyl-carrier protein] + NADP+  (cytosol)
   Genes: WP_006903318.1 or WP_006905002.1

22. 3-hydroxyacyl-[acyl-carrier-protein] dehydratase (n-C14:0), EC 4.2.1.59
   (R)-3-Hydroxytetradecanoyl-[acyl-carrier protein] → H2O + Trans-Tetradec-2-enoyl-[acyl-carrier protein]  (cytosol)
   Genes: WP_006904671.1

23. Enoyl-[acyl-carrier-protein] reductase (NADH) (n-C14:0), EC 2.3.1.-
   H+ + NADH + Trans-Tetradec-2-enoyl-[acyl-carrier protein] → Myristoyl-ACP (n-C14:0ACP) + NAD+  (cytosol)
   Genes: WP_006903235.1 or WP_006903840.1

24. 3-oxoacyl-[acyl-carrier-protein] synthase (n-C16:0), EC 2.3.1.86
   H+ + Malonyl-[acyl-carrier protein] + Myristoyl-ACP (n-C14:0ACP) → 3-Oxohexadecanoyl-[acyl-carrier protein] + Acyl carrier protein + CO2  (cytosol)
   Genes: WP_006905000.1 or WP_006905004.1

25. 3-oxoacyl-[acyl-carrier-protein] reductase (n-C16:0), EC 2.3.1.86
   3-Oxohexadecanoyl-[acyl-carrier protein] + H+ + NADPH ⇌ R-3-hydroxypalmitoyl-[acyl-carrier protein] + NADP+  (cytosol)
   Genes: WP_006903318.1 or WP_006905002.1

26. 3-hydroxyacyl-[acyl-carrier-protein] dehydratase (n-C16:0), EC 4.2.1.59
   R-3-hydroxypalmitoyl-[acyl-carrier protein] → H2O + Trans-Hexadec-2-enoyl-[acyl-carrier protein]  (cytosol)
   Genes: WP_006904671.1

27. Enoyl-[acyl-carrier-protein] reductase (NADH) (n-C16:0), EC 1.3.1.9
   H+ + NADH + Trans-Hexadec-2-enoyl-[acyl-carrier protein] → NAD+ + Palmitoyl-ACP (n-C16:0ACP)  (cytosol)
   Genes: WP_006903235.1 or WP_006903840.1

28. 3-oxoacyl-[acyl-carrier-protein] synthase (n-C18:0), EC 2.3.1.41
   H+ + Malonyl-[acyl-carrier protein] + Palmitoyl-ACP (n-C16:0ACP) → 3-Oxooctadecanoyl-[acyl-carrier protein] + Acyl carrier protein + CO2  (cytosol)
   Genes: WP_006905000.1 or WP_006905004.1

29. 3-oxoacyl-[acyl-carrier-protein] reductase (n-C18:0), EC 1.1.1.100
   3-Oxooctadecanoyl-[acyl-carrier protein] + H+ + NADPH ⇌ (R)-3-Hydroxyoctadecanoyl-[acyl-carrier protein] + NADP+  (cytosol)
   Genes: WP_006903318.1 or WP_006905002.1

30. 3-hydroxyacyl-[acyl-carrier-protein] dehydratase (n-C18:0), EC 4.2.1.61
   (R)-3-Hydroxyoctadecanoyl-[acyl-carrier protein] → H2O + Trans-octadec-2-enoyl-[acyl-carrier protein]  (cytosol)
   Genes: WP_006904671.1

31. Enoyl-[acyl-carrier-protein] reductase (NADH) (n-C18:0), EC 1.3.1.9
   H+ + NADH + Trans-octadec-2-enoyl-[acyl-carrier protein] → NAD+ + Octadecanoyl-ACP (n-C18:0ACP)  (cytosol)
   Genes: WP_006903235.1 or WP_006903840.1

32. Enoyl-[acyl-carrier-protein] reductase (NADPH) (n-C18:0), EC 1.3.1.10
   H+ + NADPH + Trans-octadec-2-enoyl-[acyl-carrier protein] → NADP+ + Octadecanoyl-ACP (n-C18:0ACP)  (cytosol)
   Genes: WP_006903840.1

33. Enoyl-[acyl-carrier-protein] reductase (NADPH) (n-C16:0), EC 1.3.1.10
   H+ + NADPH + Trans-Hexadec-2-enoyl-[acyl-carrier protein] → NADP+ + Palmitoyl-ACP (n-C16:0ACP)  (cytosol)
   Genes: WP_006903840.1

34. Enoyl-[acyl-carrier-protein] reductase (NADPH) (n-C14:0), EC 2.3.1.86
   H+ + NADPH + Trans-Tetradec-2-enoyl-[acyl-carrier protein] → Myristoyl-ACP (n-C14:0ACP) + NADP+  (cytosol)
   Genes: WP_006903840.1

35. Enoyl-[acyl-carrier-protein] reductase (NADPH) (n-C12:0), EC 2.3.1.86
   H+ + NADPH + Trans-Dodec-2-enoyl-[acyl-carrier protein] → Dodecanoyl-ACP (n-C12:0ACP) + NADP+  (cytosol)
   Genes: WP_006903840.1

36. Enoyl-[acyl-carrier-protein] reductase (NADPH) (n-C10:0), EC 2.3.1.86
   H+ + NADPH + Trans-Dec-2-enoyl-[acyl-carrier protein] → Decanoyl-ACP (n-C10:0ACP) + NADP+  (cytosol)
   Genes: WP_006903840.1

37. Trans-2-decenoyl-ACP isomerase
   Trans-Dec-2-enoyl-[acyl-carrier protein] ⇌ Cis-dec-3-enoyl-[acyl-carrier protein] (n-C10:1)  (cytosol)

38. 3-oxoacyl-[acyl-carrier-protein] synthase (n-C12:1), EC 2.3.1.41
   Cis-dec-3-enoyl-[acyl-carrier protein] (n-C10:1) + H+ + Malonyl-[acyl-carrier protein] → 3-oxo-cis-dodec-5-enoyl-[acyl-carrier protein] + Acyl carrier protein + CO2  (cytosol)
   Genes: WP_006905000.1 or WP_006905004.1

39. 3-oxoacyl-[acyl-carrier-protein] reductase (n-C12:1), EC 1.1.1.100
   3-oxo-cis-dodec-5-enoyl-[acyl-carrier protein] + H+ + NADPH → (R)-3-hydroxy-cis-dodec-5-enoyl-[acyl-carrier protein] + NADP+  (cytosol)
   Genes: WP_006903318.1 or WP_006905002.1

40. 3-hydroxyacyl-[acyl-carrier-protein] dehydratase (n-C12:1), EC 4.2.1.61
   (R)-3-hydroxy-cis-dodec-5-enoyl-[acyl-carrier protein] → H2O + Trans-3-cis-5-dodecenoyl-[acyl-carrier protein]  (cytosol)
   Genes: WP_006904671.1

41. Enoyl-[acyl-carrier-protein] reductase (NADH) (n-C12:1), EC 1.3.1.9
   H+ + NADH + Trans-3-cis-5-dodecenoyl-[acyl-carrier protein] → Cis-dodec-5-enoyl-[acyl-carrier protein] (n-C12:1) + NAD+  (cytosol)
   Genes: WP_006903235.1 or WP_006903840.1

42. 3-oxoacyl-[acyl-carrier-protein] synthase (n-C14:1), EC 2.3.1.41
   Cis-dodec-5-enoyl-[acyl-carrier protein] (n-C12:1) + H+ + Malonyl-[acyl-carrier protein] → 3-oxo-cis-myristol-7-eoyl-[acyl-carrier protein] + Acyl carrier protein + CO2  (cytosol)
   Genes: WP_006905000.1 or WP_006905004.1

43. 3-oxoacyl-[acyl-carrier-protein] reductase (n-C14:1), EC 1.1.1.100
   3-oxo-cis-myristol-7-eoyl-[acyl-carrier protein] + H+ + NADPH → (R)-3-hydroxy-cis-myristol-7-eoyl-[acyl-carrier protein] + NADP+  (cytosol)
   Genes: WP_006903318.1 or WP_006905002.1

44. 3-hydroxyacyl-[acyl-carrier-protein] dehydratase (n-C14:1), EC 4.2.1.61
   (R)-3-hydroxy-cis-myristol-7-eoyl-[acyl-carrier protein] → H2O + Trans-3-cis-7-myristoleoyl-[acyl-carrier protein]  (cytosol)
   Genes: WP_006904671.1

45. Enoyl-[acyl-carrier-protein] reductase (NADH) (n-C14:1), EC 1.3.1.9
   H+ + NADH + Trans-3-cis-7-myristoleoyl-[acyl-carrier protein] → NAD+ + Cis-tetradec-7-enoyl-[acyl-carrier protein] (n-C14:1)  (cytosol)
   Genes: WP_006903235.1 or WP_006903840.1

46. 3-oxoacyl-[acyl-carrier-protein] synthase (n-C16:1), EC 2.3.1.41
   H+ + Malonyl-[acyl-carrier protein] + Cis-tetradec-7-enoyl-[acyl-carrier protein] (n-C14:1) → 3-oxo-cis-palm-9-eoyl-[acyl-carrier protein] + Acyl carrier protein + CO2  (cytosol)
   Genes: WP_006905000.1 or WP_006905004.1

47. 3-oxoacyl-[acyl-carrier-protein] reductase (n-C16:1), EC 1.1.1.100
   3-oxo-cis-palm-9-eoyl-[acyl-carrier protein] + H+ + NADPH → (R)-3-hydroxy-cis-palm-9-eoyl-[acyl-carrier protein] + NADP+  (cytosol)
   Genes: WP_006903318.1 or WP_006905002.1

48. 3-hydroxyacyl-[acyl-carrier-protein] dehydratase (n-C16:1), EC 4.2.1.61
   (R)-3-hydroxy-cis-palm-9-eoyl-[acyl-carrier protein] → H2O + Trans-3-cis-9-palmitoleoyl-[acyl-carrier protein]  (cytosol)
   Genes: WP_006904671.1

49. Enoyl-[acyl-carrier-protein] reductase (NADH) (n-C16:1), EC 1.3.1.9
   H+ + NADH + Trans-3-cis-9-palmitoleoyl-[acyl-carrier protein] → Cis-hexadec-9-enoyl-[acyl-carrier protein] (n-C16:1) + NAD+  (cytosol)
   Genes: WP_006903235.1 or WP_006903840.1

50. 3-oxoacyl-[acyl-carrier-protein] synthase (n-C18:1), EC 2.3.1.179
   H+ + Cis-hexadec-9-enoyl-[acyl-carrier protein] (n-C16:1) + Malonyl-[acyl-carrier protein] → 3-oxo-cis-vacc-11-enoyl-[acyl-carrier protein] + Acyl carrier protein + CO2  (cytosol)
   Genes: WP_006905000.1 or WP_006905004.1

51. 3-oxoacyl-[acyl-carrier-protein] reductase (n-C18:1), EC 1.1.1.100
   3-oxo-cis-vacc-11-enoyl-[acyl-carrier protein] + H+ + NADPH → (R)-3-hydroxy-cis-vacc-11-enoyl-[acyl-carrier protein] + NADP+  (cytosol)
   Genes: WP_006903318.1 or WP_006905002.1

52. 3-hydroxyacyl-[acyl-carrier-protein] dehydratase (n-C18:1), EC 4.2.1.61
   (R)-3-hydroxy-cis-vacc-11-enoyl-[acyl-carrier protein] → H2O + Trans-3-cis-11-vacceoyl-[acyl-carrier protein]  (cytosol)
   Genes: WP_006904671.1

53. Enoyl-[acyl-carrier-protein] reductase (NADH) (n-C18:1), EC 1.3.1.9
   H+ + NADH + Trans-3-cis-11-vacceoyl-[acyl-carrier protein] → NAD+ + Cis-octadec-11-enoyl-[acyl-carrier protein] (n-C18:1)  (cytosol)
   Genes: WP_006903235.1 or WP_006903840.1

54. Enoyl-[acyl-carrier-protein] reductase (NADPH) (n-C18:1), EC 1.3.1.10
   H+ + NADPH + Trans-3-cis-11-vacceoyl-[acyl-carrier protein] → NADP+ + Cis-octadec-11-enoyl-[acyl-carrier protein] (n-C18:1)  (cytosol)
   Genes: WP_006903840.1

55. Enoyl-[acyl-carrier-protein] reductase (NADPH) (n-C16:1), EC 1.3.1.10
   H+ + NADPH + Trans-3-cis-9-palmitoleoyl-[acyl-carrier protein] → Cis-hexadec-9-enoyl-[acyl-carrier protein] (n-C16:1) + NADP+  (cytosol)
   Genes: WP_006903840.1

56. Enoyl-[acyl-carrier-protein] reductase (NADPH) (n-C14:1), EC 1.3.1.10
   H+ + NADPH + Trans-3-cis-7-myristoleoyl-[acyl-carrier protein] → NADP+ + Cis-tetradec-7-enoyl-[acyl-carrier protein] (n-C14:1)  (cytosol)
   Genes: WP_006903840.1

57. Enoyl-[acyl-carrier-protein] reductase (NADPH) (n-C12:1), EC 1.3.1.10
   H+ + NADPH + Trans-3-cis-5-dodecenoyl-[acyl-carrier protein] → Cis-dodec-5-enoyl-[acyl-carrier protein] (n-C12:1) + NADP+  (cytosol)
   Genes: WP_006903840.1

58. Enoyl-[acyl-carrier-protein] reductase (NADPH) (n-C8:0), EC 2.3.1.86
   H+ + NADPH + Trans-Oct-2-enoyl-[acyl-carrier protein] → NADP+ + Octanoyl-ACP (n-C8:0ACP)  (cytosol)
   Genes: WP_006903840.1

59. Enoyl-[acyl-carrier-protein] reductase (NADPH) (n-C6:0), EC 2.3.1.86
   H+ + NADPH + Trans-Hex-2-enoyl-[acyl-carrier protein] → Hexanoyl-ACP (n-C6:0ACP) + NADP+  (cytosol)
   Genes: WP_006903840.1

60. Enoyl-[acyl-carrier-protein] reductase (NADPH) (n-C4:0), EC 2.3.1.86
   But-2-enoyl-[acyl-carrier protein] + H+ + NADPH → Butyryl-ACP (n-C4:0ACP) + NADP+  (cytosol)
   Genes: WP_006903840.1

61. D-alanine-D-alanine ligase (reversible), EC 6.3.2.4
   2 D-Alanine + ATP ⇌ ADP + D-Alanyl-D-alanine + H+ + Phosphate  (cytosol)
   Genes: WP_006902957.1

62. UDP-N-acetylmuramoyl-L-alanyl-D-glutamyl-meso-2,6-diaminopimeloyl-D-alanyl-D-alanine synthetase, EC 6.3.2.10
   D-Alanyl-D-alanine + ATP + UDP-N-acetylmuramoyl-L-alanyl-D-gamma-glutamyl-meso-2,6-diaminopimelate → ADP + H+ + Phosphate + UDP-N-acetylmuramoyl-L-alanyl-D-glutamyl-meso-2,6-diaminopimeloyl-D-alanyl-D-alanine  (cytosol)
   Genes: WP_006903936.1

63. Phospho-N-acetylmuramoyl-pentapeptide-transferase (meso-2,6-diaminopimelate), EC 2.7.8.13
   Undecaprenyl phosphate + UDP-N-acetylmuramoyl-L-alanyl-D-glutamyl-meso-2,6-diaminopimeloyl-D-alanyl-D-alanine → Undecaprenyl-diphospho-N-acetylmuramoyl-L-alanyl-D-glutamyl-meso-2,6-diaminopimeloyl-D-alanyl-D-alanine + UMP  (cytosol)
   Genes: WP_006903935.1

64. UDP-N-acetylglucosamine-N-acetylmuramyl-(pentapeptide)pyrophosphoryl-undecaprenol N-acetylglucosamine transferase, EC 2.4.1.227
   UDP-N-acetyl-D-glucosamine + Undecaprenyl-diphospho-N-acetylmuramoyl-L-alanyl-D-glutamyl-meso-2,6-diaminopimeloyl-D-alanyl-D-alanine → H+ + Undecaprenyl-diphospho-N-acetylmuramoyl-(N-acetylglucosamine)-L-ala-D-glu-meso-2,6-diaminopimeloyl-D-ala-D-ala + UDP  (cytosol)
   Genes: WP_006903933.1

65. Fatty-acid-CoA ligase (decanoate transport via vectoral Co-A coupling)
   ATP [cytosol] + CoA [cytosol] + Decanoate (n-C10:0) [periplasm] + H+ [periplasm] → AMP [cytosol] + Decanoyl-CoA (n-C10:0CoA) [cytosol] + H+ [cytosol] + Diphosphate [cytosol]
   Genes: WP_006903281.1 or WP_006903321.1 or WP_006904442.1

66. Fatty-acid-CoA ligase (dodecanoate transport via vectoral Co-A coupling)
   ATP [cytosol] + CoA [cytosol] + Dodecanoate (n-C12:0) [periplasm] + H+ [periplasm] → AMP [cytosol] + Dodecanoyl-CoA (n-C12:0CoA) [cytosol] + H+ [cytosol] + Diphosphate [cytosol]
   Genes: WP_006903281.1 or WP_006903321.1 or WP_006904442.1

67. Fatty-acid-CoA ligase (tetradecanoate transport via vectoral Co-A coupling)
   ATP [cytosol] + CoA [cytosol] + H+ [periplasm] + Tetradecanoate (n-C14:0) [periplasm] → AMP [cytosol] + H+ [cytosol] + Diphosphate [cytosol] + Tetradecanoyl-CoA (n-C14:0CoA) [cytosol]
   Genes: WP_006903281.1 or WP_006903321.1 or WP_006904442.1

68. Fatty-acid-CoA thioesterase (tetradecanoate), EC 3.1.2.2
   H2O + Tetradecanoyl-CoA (n-C14:0CoA) → CoA + H+ + Tetradecanoate (n-C14:0)  (cytosol)
   Genes: WP_006904364.1

69. Fatty-acid-CoA ligase (tetradecenoate transport via vectoral Co-A coupling)
   ATP [cytosol] + CoA [cytosol] + H+ [periplasm] + Tetradecenoate (n-C14:1) [periplasm] → AMP [cytosol] + H+ [cytosol] + Diphosphate [cytosol] + Tetradecenoyl-CoA (n-C14:1CoA) [cytosol]
   Genes: WP_006903281.1 or WP_006903321.1 or WP_006904442.1

70. Fatty-acid-CoA ligase (hexadecanoate transport via vectoral Co-A coupling)
   ATP [cytosol] + CoA [cytosol] + H+ [periplasm] + Hexadecanoate (n-C16:0) [periplasm] → AMP [cytosol] + H+ [cytosol] + Palmitoyl-CoA (n-C16:0CoA) [cytosol] + Diphosphate [cytosol]
   Genes: WP_006903281.1 or WP_006903321.1 or WP_006904442.1

71. Fatty-acid-CoA thioesterase (hexadecanoate), EC 3.1.2.22
   H2O + Palmitoyl-CoA (n-C16:0CoA) → CoA + H+ + Hexadecanoate (n-C16:0)  (cytosol)
   Genes: WP_006904364.1

72. Fatty-acid-CoA ligase (hexadecenoate transport via vectoral Co-A coupling)
   ATP [cytosol] + CoA [cytosol] + H+ [periplasm] + Hexadecenoate (n-C16:1) [periplasm] → AMP [cytosol] + H+ [cytosol] + Hexadecenoyl-CoA (n-C16:1CoA) [cytosol] + Diphosphate [cytosol]
   Genes: WP_006903281.1 or WP_006903321.1 or WP_006904442.1

73. Fatty-acid-CoA thioesterase (hexadecenoate)
   H2O + Hexadecenoyl-CoA (n-C16:1CoA) → CoA + H+ + Hexadecenoate (n-C16:1)  (cytosol)
   Genes: WP_006904364.1

74. Fatty-acid-CoA ligase (octadecanoate transport via vectoral Co-A coupling)
   ATP [cytosol] + CoA [cytosol] + H+ [periplasm] + Octadecanoate (n-C18:0) [periplasm] → AMP [cytosol] + H+ [cytosol] + Diphosphate [cytosol] + Stearoyl-CoA (n-C18:0CoA) [cytosol]
   Genes: WP_006903281.1 or WP_006903321.1 or WP_006904442.1

75. Fatty-acid-CoA ligase (octadecenoate transport via vectoral Co-A coupling)
   ATP [cytosol] + CoA [cytosol] + H+ [periplasm] + Octadecenoate (n-C18:1) [periplasm] → AMP [cytosol] + H+ [cytosol] + Octadecenoyl-CoA (n-C18:1CoA) [cytosol] + Diphosphate [cytosol]
   Genes: WP_006903281.1 or WP_006903321.1 or WP_006904442.1

76. Fatty-acid-CoA ligase (hexanoate transport via vectoral Co-A coupling)
   ATP [cytosol] + CoA [cytosol] + H+ [periplasm] + Hexanoate (n-C6:0) [periplasm] → AMP [cytosol] + H+ [cytosol] + Hexanoyl-CoA (n-C6:0CoA) [cytosol] + Diphosphate [cytosol]
   Genes: WP_006903281.1 or WP_006903321.1 or WP_006904442.1

77. Fatty-acid-CoA ligase (octanoate transport via vectoral Co-A coupling)
   ATP [cytosol] + CoA [cytosol] + H+ [periplasm] + Octanoate (n-C8:0) [periplasm] → AMP [cytosol] + H+ [cytosol] + Octanoyl-CoA (n-C8:0CoA) [cytosol] + Diphosphate [cytosol]
   Genes: WP_006903281.1 or WP_006903321.1 or WP_006904442.1

78. Glucosamine-1-phosphate N-acetyltransferase, EC 2.3.1.157
   Acetyl-CoA + D-Glucosamine 1-phosphate → N-Acetyl-D-glucosamine 1-phosphate + CoA + H+  (cytosol)
   Genes: WP_006902669.1 or WP_006902703.1

79. UDP-N-acetylglucosamine diphosphorylase, EC 2.7.7.23
   N-Acetyl-D-glucosamine 1-phosphate + H+ + UTP → Diphosphate + UDP-N-acetyl-D-glucosamine  (cytosol)
   Genes: WP_006902669.1 or WP_006902703.1

80. UDP-N-acetylglucosamine 1-carboxyvinyltransferase, EC 2.5.1.7
   Phosphoenolpyruvate + UDP-N-acetyl-D-glucosamine → Phosphate + UDP-N-acetyl-3-O-(1-carboxyvinyl)-D-glucosamine  (cytosol)
   Genes: WP_006904679.1

81. UDP-N-acetylenolpyruvoylglucosamine reductase, EC 1.3.1.98
   H+ + NADPH + UDP-N-acetyl-3-O-(1-carboxyvinyl)-D-glucosamine → NADP+ + UDP-N-acetylmuramate  (cytosol)
   Genes: WP_006903932.1

82. UDP-N-acetylmuramoyl-L-alanine synthetase, EC 6.3.2.8
   L-Alanine + ATP + UDP-N-acetylmuramate → ADP + H+ + Phosphate + UDP-N-acetylmuramoyl-L-alanine  (cytosol)
   Genes: WP_006904580.1

83. UDP-N-acetylmuramoyl-L-alanyl-D-glutamate synthetase, EC 6.3.2.9
   ATP + D-Glutamate + UDP-N-acetylmuramoyl-L-alanine → ADP + H+ + Phosphate + UDP-N-acetylmuramoyl-L-alanyl-D-glutamate  (cytosol)
   Genes: WP_006904486.1

84. UDP-N-acetylmuramoyl-L-alanyl-D-glutamyl-meso-2,6-diaminopimelate synthetase, EC 6.3.2.13
   Meso-2,6-Diaminoheptanedioate + ATP + UDP-N-acetylmuramoyl-L-alanyl-D-glutamate → ADP + H+ + Phosphate + UDP-N-acetylmuramoyl-L-alanyl-D-gamma-glutamyl-meso-2,6-diaminopimelate  (cytosol)
   Genes: WP_006903217.1 or WP_006903937.1

85. UTP-glucose-1-phosphate uridylyltransferase (irreversible), EC 2.7.7.9
   D-Glucose 1-phosphate + H+ + UTP → Diphosphate + UDPglucose  (cytosol)
   Genes: WP_006904149.1

86. Glutamine-fructose-6-phosphate transaminase, EC 2.6.1.16
   D-Fructose 6-phosphate + L-Glutamine → D-Glucosamine 6-phosphate + L-Glutamate  (cytosol)
   Genes: WP_006904613.1

87. Phosphoglucosamine mutase, EC 5.4.2.10
   D-Glucosamine 1-phosphate ⇌ D-Glucosamine 6-phosphate  (cytosol)
   Genes: WP_006904614.1

88. Mannose-1-phosphate guanylyltransferase (GDP), EC 2.7.7.22
   GDP + H+ + D-Mannose 1-phosphate → GDP-D-mannose + Phosphate  (cytosol)
   Genes: WP_006904150.1

89. GDP-mannose mannosyl hydrolase
   GDP-D-mannose + H2O → GDP + H+ + D-Mannose  (cytosol)

90. Murein D,D-carboxypeptidase (murein5p3p) (periplasm), EC 3.4.16.4
   H2O + Two linked disacharide pentapeptide and tripeptide murein units (uncrosslinked, middle of chain) → D-Alanine + Two linked disacharide tetrapeptide and tripeptide murein units (uncrosslinked, middle of chain)  (extracellular space)
   Genes: WP_006904804.1

91. Myo-inositol 1-phosphatase, EC 3.1.3.25
   H2O + 1D-myo-Inositol 1-phosphate → Myo-Inositol + Phosphate  (cytosol)
   Genes: WP_006904031.1

92. Murein polymerizing transglycosylase
   2 Undecaprenyl-diphospho-N-acetylmuramoyl-(N-acetylglucosamine)-L-ala-D-glu-meso-2,6-diaminopimeloyl-D-ala-D-ala → 2 H+ + Two linked disacharide pentapeptide murein units (uncrosslinked, middle of chain) + 2 Undecaprenyl diphosphate  (extracellular space)
   Genes: WP_006903963.1

93. Murein crosslinking transpeptidase 1A:(A2pm->D-ala) (periplasm)
   Two linked disacharide pentapeptide murein units (uncrosslinked, middle of chain) → D-Alanine + Two disacharide linked murein units, pentapeptide crosslinked tetrapeptide (A2pm->D-ala) (middle of chain)  (extracellular space)
   Genes: WP_006903963.1

94. Murein D,D-carboxypeptidase (murein5px4p) (periplasm), EC 3.4.16.4
   H2O + Two disacharide linked murein units, pentapeptide crosslinked tetrapeptide (A2pm->D-ala) (middle of chain) → D-Alanine + Two disacharide linked murein units, tetrapeptide corsslinked tetrapeptide (A2pm->D-ala) (middle of chain)  (extracellular space)
   Genes: WP_006904804.1

95. Murein crosslinking transpeptidase 1B:(A2pm->A2pm) (periplasm)
   Two linked disacharide pentapeptide murein units (uncrosslinked, middle of chain) → D-Alanyl-D-alanine + Two disacharide linked murein units, pentapeptide corsslinked tripeptide (A2pm->A2pm) (middle of chain)  (extracellular space)
   Genes: WP_006903963.1

96. Murein D,D-carboxypeptidase (murein5p5p) (periplasm), EC 3.4.16.4
   H2O + Two linked disacharide pentapeptide murein units (uncrosslinked, middle of chain) → D-Alanine + Two linked disacharide pentapeptide and tetrapeptide murein units (uncrosslinked, middle of chain)  (extracellular space)
   Genes: WP_006904804.1

97. Murein D,D-carboxypeptidase (murein5p4p) (periplasm), EC 3.4.16.4
   H2O + Two linked disacharide pentapeptide and tetrapeptide murein units (uncrosslinked, middle of chain) → D-Alanine + Two linked disacharide tetrapeptide murein units (uncrosslinked, middle of chain)  (extracellular space)
   Genes: WP_006904804.1

98. Murein polymerizing transglycosylase 2 (three linked units)
   Two linked disacharide pentapeptide murein units (uncrosslinked, middle of chain) + Undecaprenyl-diphospho-N-acetylmuramoyl-(N-acetylglucosamine)-L-ala-D-glu-meso-2,6-diaminopimeloyl-D-ala-D-ala → H+ + Three linked disacharide pentapeptide murein units (uncrosslinked, middle of chain) + Undecaprenyl diphosphate  (extracellular space)
   Genes: WP_006903963.1

99. Murein crosslinking transpeptidase 1A:(A2pm->D-ala) (periplasm)
   Three linked disacharide pentapeptide murein units (uncrosslinked, middle of chain) → 2 D-Alanine + Three disacharide linked murein units (pentapeptide crosslinked tetrapeptide (A2pm->D-ala) tetrapeptide corsslinked tetrapeptide (A2pm->D-ala)) (middle of chain)  (extracellular space)
   Genes: WP_006903963.1

100. Murein D,D-carboxypeptidase (murein5px4px4p) (periplasm), EC 3.4.16.4
   H2O + Three disacharide linked murein units (pentapeptide crosslinked tetrapeptide (A2pm->D-ala) tetrapeptide corsslinked tetrapeptide (A2pm->D-ala)) (middle of chain) → D-Alanine + Three disacharide linked murein units (tetrapeptide crosslinked tetrapeptide (A2pm->D-ala) & tetrapeptide corsslinked tetrapeptide (A2pm->D-ala)) (middle of chain)  (extracellular space)
   Genes: WP_006904804.1

101. Undecaprenyl-diphosphatase (periplasm)
   H2O + Undecaprenyl diphosphate → H+ + Phosphate + Undecaprenyl phosphate  (extracellular space)
   Genes: WP_006904912.1

102. Undecaprenyl-diphosphatase
   H2O + Undecaprenyl diphosphate → H+ + Phosphate + Undecaprenyl phosphate  (cytosol)
   Genes: WP_006904912.1

Subsystem: Cell Envelope Biosynthesis